A KEGG organism pathway
Organism: Mariniflexile litorale (Prokaryotes > Bacteria > Bacteroidota > Mariniflexile)
Projected from a reference pathway through KEGG orthologs, so not all of it need apply to this organism.
Only part of this genome's gene assignments is listed here.

[Reactions]
  Daidzin => Daidzein. Daidzin + H2O <=> Daidzein + beta-D-Glucose (R13051, EC 3.2.1.21). Catalysed by beta-glucosidase: QLS71_000600, QLS71_001285, QLS71_001680, bglX (QLS71_004875), bglX (QLS71_007455), QLS71_009325, bglX (QLS71_013530); beta-glucosidase: QLS71_011865.
  Genistin => Genistein. Genistin + H2O <=> Genistein + beta-D-Glucose (R13052, EC 3.2.1.21). Catalysed by beta-glucosidase: QLS71_000600, QLS71_001285, QLS71_001680, bglX, QLS71_009325; beta-glucosidase: QLS71_011865.
  Rutin => Isoquercitrin. Rutin + H2O <=> Isoquercitrin + beta-L-Rhamnose (R13063, EC 3.2.1.40). Catalysed by alpha-L-rhamnosidase: QLS71_000690, QLS71_000695, QLS71_009555.
  Isoquercitrin => Quercetin. Isoquercitrin + H2O <=> Quercetin + beta-D-Glucose (R13065, EC 3.2.1.21). Catalysed by beta-glucosidase: QLS71_000600, QLS71_001285, QLS71_001680, bglX, QLS71_009325; beta-glucosidase: QLS71_011865.
  Naringin => Naringenin 7-O-beta-D-glucoside. Naringin + H2O <=> Naringenin 7-O-beta-D-glucoside + beta-L-Rhamnose (R13064, EC 3.2.1.40). Catalysed by alpha-L-rhamnosidase: QLS71_000690, QLS71_000695, QLS71_009555.
  Naringenin 7-O-beta-D-glucoside => Naringenin. Naringenin 7-O-beta-D-glucoside + H2O <=> Naringenin + beta-D-Glucose (R13081, EC 3.2.1.21). Catalysed by beta-glucosidase: QLS71_000600, QLS71_001285, QLS71_001680, bglX, QLS71_009325; beta-glucosidase: QLS71_011865.

The pathway described above: Degradation of flavonoids - Mariniflexile litorale
KEGG pathway mlil00946
Class: Metabolism > Biosynthesis of other secondary metabolites
